Glutathione biosynthesis in Lentilactobacillus parafarraginis F0439

Class: Sulfur metabolism. Proteins placed by automatic annotation (unreviewed entries).

Sub-pathway: glutathione from L-cysteine and L-glutamate
Step 1 of 2: glutamate--cysteine ligase (EC 6.3.2.2). Genes: HMPREF9103_01205 (G9ZNA2), HMPREF9103_01675 (G9ZPM1), HMPREF9103_01679 (G9ZPM5), HMPREF9103_01680 (G9ZPM6), HMPREF9103_01681 (G9ZPM7)
  L-cysteine + L-glutamate + ATP = gamma-L-glutamyl-L-cysteine + ADP + phosphate + H(+) [RHEA:13285]
